# Steroid biosynthesis - Sulfuriroseicoccus oceanibius
KEGG pathway soa00100
Organism: Sulfuriroseicoccus oceanibius (Prokaryotes > Bacteria > Verrucomicrobiota > Sulfuriroseicoccus)
Genes are placed on KEGG's reference pathway by orthology. The organism may not use every step.
Class: Metabolism > Lipid metabolism

Reactions:
  trans,trans-Farnesyl diphosphate => Presqualene diphosphate. 2 trans,trans-Farnesyl diphosphate <=> Diphosphate + Presqualene diphosphate (R00702, EC 2.5.1.21). Catalysed by farnesyl-diphosphate farnesyltransferase: G3M56_007710.
  Presqualene diphosphate => Squalene. Presqualene diphosphate + NADPH + H+ <=> Diphosphate + Squalene + NADP+ (R02872, EC 2.5.1.21). Catalysed by farnesyl-diphosphate farnesyltransferase: G3M56_007710.
